Gluconeogenesis in Streptomyces yokosukanensis

Class: Carbohydrate biosynthesis. Proteins placed by automatic annotation (unreviewed entries).

Member: phosphoenolpyruvate carboxykinase (GTP) (EC 4.1.1.32). Genes: pckG (AQI95_09025, A0A101PBK0)
  oxaloacetate + GTP = phosphoenolpyruvate + GDP + CO2 [RHEA:10388]
Member: fructose-bisphosphatase (EC 3.1.3.11). Genes: AQI95_09325 (A0A101PBQ6)
  beta-D-fructose 1,6-bisphosphate + H2O = beta-D-fructose 6-phosphate + phosphate [RHEA:11064]
Member: glucose-6-phosphate isomerase (EC 5.3.1.9). Genes: pgi (AQI95_22640, A0A101P1R0), pgi (AQI95_21375, A0A101P303)
  alpha-D-glucose 6-phosphate = beta-D-fructose 6-phosphate [RHEA:11816]
Member: triose-phosphate isomerase (EC 5.3.1.1). Genes: tpiA (AQI95_21355, A0A124HFI4)
  D-glyceraldehyde 3-phosphate = dihydroxyacetone phosphate [RHEA:18585]
